Quorum sensing - Polynucleobacter tropicus
KEGG pathway ptrp02024
Organism: Polynucleobacter tropicus (Prokaryotes > Bacteria > Betaproteobacteria > Polynucleobacter)
Derived from the reference map by orthology, which does not show that the pathway is active here.
Class: Cellular Processes > Cellular community - prokaryotes

Quorum sensing (QS) is a regulatory system that allows bacteria to share information about cell density and adjust gene expression accordingly. All QS bacteria produce and release chemical signal molecules called autoinducers (AIs) that increase in concentration as a function of cell density. The most commonly studied AIs belong to one of the following three categories: acylated homoserine lactones, also referred to as AI-1, used by Gram-negative bacteria; peptide signals, used by Gram-positive bacteria; and AI-2, used by both Gram-negative and Gram-positive bacteria. QS can be divided into at least 4 steps: production of AIs by the bacterial cell; release of AIs, either actively or passively, into the surrounding environment; recognition of AIs by specific receptors; and leading to changes in gene regulation once they exceed a threshold concentration. The processes controlled by QS include virulence, competence, conjugation, antibiotic production, motility, sporulation, and biofilm formation.

## Genes
DCO17_06500: RNA chaperone Hfq [K03666]
DCO17_00770: anthranilate synthase component I [K01657; EC 4.1.3.27]
DCO17_00765: anthranilate/aminodeoxychorismate synthase component II [K01658; EC 4.1.3.27]
DCO17_08900: 3-deoxy-7-phosphoheptulonate synthase [K01626; EC 2.5.1.54]
DCO17_08465: two-component system response regulator KdpE [K07667]
DCO17_00040: ABC transporter permease [K01999]
DCO17_01850: amino acid ABC transporter substrate-binding protein [K01999]
DCO17_08665: branched chain amino acid ABC transporter substrate-binding protein [K01999]
DCO17_00045: branched-chain amino acid ABC transporter permease [K01997]
DCO17_01855: branched-chain amino acid ABC transporter permease [K01997]
DCO17_08660: branched-chain amino acid ABC transporter permease [K01997]
DCO17_00050: branched-chain amino acid ABC transporter permease [K01998]
DCO17_01860: ABC transporter [K01995]
DCO17_08655: ABC transporter ATP-binding protein [K01998]
DCO17_00030: ABC transporter ATP-binding protein [K01995]
DCO17_08650: ABC transporter ATP-binding protein [K01995]
DCO17_00035: ABC transporter ATP-binding protein [K01996]
DCO17_01865: ABC transporter ATP-binding protein [K01996]
DCO17_08645: ABC transporter ATP-binding protein [K01996]
DCO17_05670: long-chain fatty acid--CoA ligase [K01897; EC 6.2.1.3]
ribD (DCO17_01385): bifunctional diaminohydroxyphosphoribosylaminopyrimidine deaminase/5-amino-6-(5-phosphoribosylamino)uracil reductase RibD [K11752; EC 3.5.4.26, 1.1.1.193]
DCO17_10370: membrane protein insertase YidC [K03217]
DCO17_00235: preprotein translocase subunit SecE [K03073]
DCO17_04755: preprotein translocase subunit SecG [K03075]
DCO17_00400: preprotein translocase subunit SecY [K03076]
DCO17_08955: preprotein translocase subunit YajC [K03210]
DCO17_00915: preprotein translocase subunit SecA [K03070; EC 7.4.2.8]
DCO17_09600: signal recognition particle-docking protein FtsY [K03110]
DCO17_09685: protein-export chaperone SecB [K03071]
DCO17_01045: signal recognition particle protein [K03106; EC 3.6.5.4]
